MapMan bin: 18 > 4 > 1 > 34
Species: Solanum tuberosum
Database: MapMan bin assignment (Mercator4 v7, UniTato)
Identifier: 18.4.1.34
Parent bin: Protein modification > phosphorylation > TKL protein kinase activities
Child terms with annotated genes: 18 > 4 > 1 > 34 > 1 (7); 18 > 4 > 1 > 34 > 2 (1)

18 > 4 > 1 > 34 > 1 (7):
Soltu.DM.05G023230 Soltu.DM.10G029010 Soltu.DM.03G008710 Soltu.DM.10G026810 Soltu.DM.12G001960 Soltu.DM.09G026810 Soltu.DM.12G002160

18 > 4 > 1 > 34 > 2 (1):
- Soltu.DM.11G022880
